DNA damage response > nonhomologous end-joining (NHEJ) repair > LIG4-XRCC4 ligase complex > DNA ligase component LIG4
Lotus japonicus, MapMan bin assignment (PLAZA 5.0)

Identifier: 14.4.3.1
Parent bin: DNA damage response > nonhomologous end-joining (NHEJ) repair > LIG4-XRCC4 ligase complex

Genes assigned to this bin (1):
- Lj6g0004756
